Phosphatidylcholine biosynthesis in Anopheles culicifacies

Class: Phospholipid metabolism. Proteins placed by automatic annotation (unreviewed entries).

Other members. Genes: ACUA015280 (A0A182MCZ6)
